A KEGG organism pathway
Organism: Biomaibacter acetigenes (Prokaryotes > Bacteria > Clostridia > Biomaibacter)
Projected from a reference pathway through KEGG orthologs, so not all of it need apply to this organism.

[Reaction sequence 1]
(1) D-Glucose 1-phosphate => dTDP-glucose. dTTP + D-Glucose 1-phosphate <=> Diphosphate + dTDP-glucose (R02328, EC 2.7.7.24). Catalysed by glucose-1-phosphate thymidylyltransferase: D2962_04295, D2962_13305.
(2) dTDP-glucose => dTDP-4-oxo-6-deoxy-D-glucose. dTDP-glucose <=> dTDP-4-oxo-6-deoxy-D-glucose + H2O (R06513, EC 4.2.1.46). Catalysed by dTDP-glucose 4,6-dehydratase: rfbB (D2962_04305).
(3) dTDP-4-oxo-6-deoxy-D-glucose <=> dTDP-4-dehydro-beta-L-rhamnose (R06514, EC 5.1.3.13). Catalysed by dTDP-4-dehydrorhamnose 3,5-epimerase: D2962_04300.
(4) dTDP-4-dehydro-beta-L-rhamnose => dTDP-L-rhamnose. dTDP-L-rhamnose + NADP+ <=> dTDP-4-dehydro-beta-L-rhamnose + NADPH + H+ (R02777, EC 1.1.1.133). Catalysed by dTDP-4-dehydrorhamnose reductase: rfbD (D2962_04310), D2962_04655, rfbD (D2962_13290).

[Compounds on the reference map, across all species]
D-Glucose 1-phosphate; dTDP-4-dehydro-beta-L-rhamnose; dTDP-glucose; dTDP-6-deoxy-beta-L-talose; dTDP-L-rhamnose; dTDP-4-amino-4,6-dideoxy-D-glucose; dTDP-D-glucuronate; dTDP-3,4-dioxo-2,6-dideoxy-D-glucose; dTDP-D-fucose; dTDP-4-dimethylamino-4,6-dideoxy-5-C-methyl-D-allose; dTDP-4-oxo-5-C-methyl-L-rhamnose; dTDP-4-amino-4,6-dideoxy-5-C-methyl-D-allose; dTDP-4-oxo-6-deoxy-D-glucose; dTDP-3-oxo-6-deoxy-D-glucose; dTDP-3-oxo-4,6-dideoxy-D-glucose; dTDP-3-amino-3,4,6-trideoxy-D-glucose; dTDP-D-desosamine; dTDP-6-deoxy-D-allose; dTDP-3-methyl-4-oxo-2,6-dideoxy-L-allose; dTDP-L-mycarose; Maltol; dTDP-L-megosamine; dTDP-L-olivose; dTDP-L-oleandrose; dTDP-4-oxo-2,6-dideoxy-D-glucose; dTDP-3-amino-3,6-dideoxy-D-glucose; dTDP-4-oxo-6-deoxy-D-allose; dTDP-4-oxo-2,6-dideoxy-L-mannose; dTDP-4-oxo-2,6-dideoxy-D-allose; dTDP-D-mycaminose; dTDP-3-amino-2,3,6-trideoxy-4-keto-D-glucose; dTDP-5-dimethyl-L-lyxose; dTDP-3-oxo-2,6-dideoxy-D-glucose; dTDP-2,6-dideoxy-D-kanosamine; dTDP-D-angolosamine; dTDP-4-oxo-2,3,6-trideoxy-D-glucose; dTDP-4-amino-2,3,4,6-tetradeoxy-D-glucose; dTDP-D-forosamine; dTDP-3-methyl-4-oxo-2,6-dideoxy-D-glucose; dTDP-3-amino-3,6-dideoxy-alpha-D-galactopyranose; dTDP-3-dimethylamino-3,6-dideoxy-alpha-D-galactopyranose; dTDP-3-dehydro-6-deoxy-alpha-D-galactopyranose; dTDP-3-acetamido-3,6-dideoxy-alpha-D-galactopyranose; dTDP-alpha-D-fucofuranose; dTDP-3-O-methyl-4-oxo-2,6-dideoxy-L-mannose; dTDP-3-N,N-dimethylamino-2,3,6-trideoxy-4-keto-D-glucose; dTDP-3-N,N-dimethylamino-4-oxo-2,3,6-trideoxy-L-allose; dTDP-4-hydroxyamino-4,6-dideoxy-alpha-D-glucose; dTDP-4-deoxy-4-thio-alpha-D-digitoxose; dTDP-3-O-methyl-beta-L-rhamnose; dTDP-4-oxo-alpha-D-xylose; dTDP-4-oxo-2-deoxy-alpha-D-pentos-2-ene; dTDP-4-oxo-2-deoxy-beta-L-xylose; dTDP-4-amino-2,4-dideoxy-beta-L-xylose; dTDP-4-methylamino-2,4-dideoxy-beta-L-xylose; dTDP-4-ethylamino-3-O-methyl-2,4-dideoxy-L-threo-pentopyranose; dTDP-3-methyl-4-oxo-alpha-D-ribopyranose; dTDP-madurosamine

The pathway described above: Polyketide sugar unit biosynthesis - Biomaibacter acetigenes
KEGG pathway bacg00523
Class: Metabolism > Metabolism of terpenoids and polyketides

[Modules complete in this genome]
- dTDP-L-Rha biosynthesis, Glc-1P => dTDP-L-Rha (M00793)

[Related pathways]
- Novobiocin biosynthesis; Amino sugar and nucleotide sugar metabolism; Streptomycin biosynthesis
